Secondary metabolism > terpenoids > carotenoid biosynthesis > carotenes > carotenoid isomerase (CrtISO)
Cardamine hirsuta, MapMan bin assignment (PLAZA 5.0)

Identifier: 9.1.6.1.7
Parent bin: Secondary metabolism > terpenoids > carotenoid biosynthesis > carotenes

Genes assigned to this bin (1):
- CARHR006510
